2016507.3 (emmamglass/ProbioticsAndWomensHealth): Thiamine metabolism
Organism: Enemella dayhoffiae
8 reactions and 9 genes.
The model file names no subsystems; reactions are grouped by the subsystem or pathway that their identifiers have in BiGG, VMH, KEGG or MetaCyc, so a group may be only a fragment of its pathway.
The model names genes by KEGG entries, such as jte:ASJ30_03255. These are probably homologs, not this organism's own genes.

- Toxopyrimidine + ATP ⇌ ADP + H+ + 4-Amino-5-phosphomethyl-2-methylpyrimidine in the cytosol. Hydroxymethylpyrimidine Kinase (Phosphorylating) (EC 2.7.1.49), encoded by jte:ASJ30_03255.
- 4-Amino-5-phosphomethyl-2-methylpyrimidine + ATP ⇌ 4-Amino-2-methyl-5-diphosphomethylpyrimidine + ADP in the cytosol. Hydroxymethylpyrimidine Phosphokinase (EC 2.7.4.7), encoded by jte:ASJ30_03255.
- H+ + 4-Methyl-5--2-phosphoethyl-thiazole + 4-Amino-2-methyl-5-diphosphomethylpyrimidine ⇌ PPi + Thiamine phosphate in the cytosol. Tmp-Ppase (EC 2.5.1.3), encoded by mph:MLP_41520.
- Thiamine phosphate + ATP → TPP + ADP in the cytosol. ATP:thiamin-phosphate phosphotransferase (EC 2.7.4.16), encoded by mgg:MPLG2_1649.
- H2O + TPP ⇌ Phosphate + H+ + Thiamine phosphate in the cytosol. Thiamin Diphosphate Phosphohydrolase (EC 3.6.1.15), encoded by mph:MLP_30990 or psuu:Psuf_007680.
- H2O + Thiamine phosphate → Thiamin + Phosphate + H+ in the cytosol. Rxnqt-4191.D (EC 3.1.3.-, 3.1.3.100, 3.1.3.2), encoded by llm:llmg_1854 or mph:MLP_30990 or psuu:Psuf_007680.
- 4-Methyl-5--2-hydroxyethyl-thiazole + ATP ⇌ 4-Methyl-5--2-phosphoethyl-thiazole + ADP + H+ in the cytosol. Hydroxyethylthiazole Kinase (EC 2.7.1.50), encoded by bgg:CFK41_02805 or rry:C1O28_07875.
- Pyruvate + H+ + Glyceraldehyde3-phosphate → CO2 + 1-deoxy-D-xylulose5-phosphate in the cytosol. 1-Deoxy-D-Xylulose-5-Phosphate Synthase (EC 2.2.1.7), encoded by rain:Rai3103_15190.

Genes: mgg:MPLG2_1649, jte:ASJ30_03255, llm:llmg_1854, mph:MLP_30990, psuu:Psuf_007680, bgg:CFK41_02805, rry:C1O28_07875, rain:Rai3103_15190, mph:MLP_41520